Organism: Achromobacter animicus. Proteins placed by automatic annotation (unreviewed entries).

Sub-pathway: 5-phospho-alpha-D-ribose 1-diphosphate from D-ribose 5-phosphate (route I)
Step 1 of 1: ribose-phosphate diphosphokinase (EC 2.7.6.1). Genes: prs (LMG26690_01572, A0A6S6ZQQ3)
  D-ribose 5-phosphate + ATP = 5-phospho-alpha-D-ribose 1-diphosphate + AMP + H(+) [RHEA:15609]

Pathway: 5-phospho-alpha-D-ribose 1-diphosphate biosynthesis (metabolic intermediate biosynthesis) in Achromobacter animicus.
